Pathway: Homologous recombination - Actinoplanes sp. SE50
KEGG pathway acts03440
Organism: Actinoplanes sp. SE50 (Prokaryotes > Bacteria > Actinomycetota > Actinoplanes)
Projected from a reference pathway through KEGG orthologs, so not all of it need apply to this organism.
Class: Genetic Information Processing > Replication and repair

Genes
- ACWT_1171: single-stranded DNA-binding protein [K03111]
- ACWT_5673: single-stranded DNA-binding protein [K03111]
- ACWT_8211: single-stranded DNA-binding protein [K03111]
- ACWT_0004: recombinase RecF [K03629]
- ACWT_1299: DNA repair protein RecO [K03584]
- ACWT_8001: recombinase RecR [K06187]
- ACWT_7041: recombinase RecA [K03553]
- ACWT_1705: DNA polymerase I [K02335; EC 2.7.7.7]
- ACWT_6403: Holliday junction DNA helicase RuvA [K03550]
- ACWT_6402: Holliday junction DNA helicase RuvB [K03551; EC 5.6.2.4]
- ACWT_6404: Holliday junction resolvase [K01159; EC 3.1.21.10]
- ACWT_7197: ATP-dependent DNA helicase RecG [K03655; EC 5.6.2.4]
- ACWT_5354: helicase [K03581; EC 3.1.11.5]
- ACWT_1654: DNA polymerase III subunit alpha [K02337; EC 2.7.7.7]
- ACWT_0002: DNA polymerase III subunit beta [K02338; EC 2.7.7.7]
- ACWT_8003: DNA polymerase III subunit gamma/tau [K02343; EC 2.7.7.7]
- ACWT_1271: hypothetical protein [K02340; EC 2.7.7.7]
- ACWT_0381: DNA polymerase III subunit delta [K02341; EC 2.7.7.7]
- ACWT_1537: hypothetical protein [K02342; EC 2.7.7.7]
- ACWT_6562: DNA polymerase III subunit epsilon [K02342; EC 2.7.7.7]
- ACWT_6332: preprotein translocase subunit SecA [K04066; EC 5.6.2.4]
